Toll-like receptor signaling pathway - Arabidopsis lyrata (lyrate rockcress)
KEGG pathway aly04620
Organism: Arabidopsis lyrata (lyrate rockcress) (Eukaryotes > Plants > Eudicots > Mustard family)
Projected from a reference pathway through KEGG orthologs, so not all of it need apply to this organism.
Only part of this genome's gene assignments is listed here.
Class: Organismal Systems > Immune system

Interactions and regulation (reference wiring, genes placed by orthology):
Key: -> activation, -| inhibition, => induced expression, =| repressed expression, --- binding, -+- dissociation, ..> indirect effect, -/- lost interaction, ... state change.
9300546 [MAP2K1] phosphorylates 9328485 [ERK]

Genes:
9300546: mitogen-activated protein kinase kinase 6 [K04368; EC 2.7.12.2]
9328485: mitogen-activated protein kinase 13 [K04371; EC 2.7.11.24]
9299514: rac-like GTP-binding protein ARAC2 [K04392]
9300898: rac-like GTP-binding protein ARAC10 [K04392]
9305120: rac-like GTP-binding protein ARAC6 [K04392]
9305184: rac-like GTP-binding protein ARAC3 [K04392]
9305533: rac-like GTP-binding protein ARAC7 [K04392]
9311944: rac-like GTP-binding protein ARAC8 [K04392]
9312149: rac-like GTP-binding protein ARAC11 [K04392]
9318043: LOW QUALITY PROTEIN: rac-like GTP-binding protein ARAC9 [K04392]
9320152: rac-like GTP-binding protein ARAC1 [K04392]
9323680: rac-like GTP-binding protein ARAC5 [K04392]
9326432: rac-like GTP-binding protein ARAC4 [K04392]
9321427: LOW QUALITY PROTEIN: putative BPI/LBP family protein At3g20270 [K05399]
